Organism: Breoghania corrubedonensis. Proteins placed by automatic annotation (unreviewed entries).

Member: glycerol-3-phosphate dehydrogenase [NAD(P)(+)] (EC 1.1.1.94); glycerol-3-phosphate dehydrogenase (NAD(+)) (EC 1.1.1.8). Genes: gpsA (C8N35_1011417, A0A2T5VHY1)
  sn-glycerol 3-phosphate + NAD(+) = dihydroxyacetone phosphate + NADH + H(+) [RHEA:11092]
  sn-glycerol 3-phosphate + NADP(+) = dihydroxyacetone phosphate + NADPH + H(+) [RHEA:11096]

Pathway: glycerophospholipid metabolism (membrane lipid metabolism) in Breoghania corrubedonensis.
